One subsystem of AGORA2 Sarcina ventriculi ERR1022374, a genome-scale metabolic model of Sarcina ventriculi ERR1022374, version 2.01: 3 reactions and 3 genes.

reaction | equation | compartment | EC | gene rule | PMID
acyl-CoA dehydrogenase (butanoyl-CoA) | crotonoyl-CoA(4-) + H+ + NADH ⇌ Butanoyl-CoA + NAD+ | cytosol | 1.3.8.1 | ERR1022374.contigs.RAST.CDS.468 | -
Butyrate kinase, reversible | ATP + Butyrate ⇌ ADP + Butanoyl phosphate | cytosol | 2.7.2.7 | ERR1022374.contigs.RAST.CDS.374 | -
acetoacetyl-CoA reductase | Acetoacetyl-CoA + H+ + NADPH ⇌ (S)-3-hydroxybutanoyl-CoA(4-) + NADP+ | cytosol | 1.1.1.36 | ERR1022374.contigs.RAST.CDS.465 | -

Subsystem: Butanoate metabolism